# Protein biosynthesis > aminoacyl-tRNA synthetase activities > phenylalanine-tRNA ligase heterodimer > subunit beta

Organism: Utricularia gibba
Source: MapMan bin assignment (PLAZA 5.0)

Genes assigned to this bin (2):
- unitig_60.g25860
- unitig_0.g846

Identifier: 17.2.16.2
Parent bin: Protein biosynthesis > aminoacyl-tRNA synthetase activities > phenylalanine-tRNA ligase heterodimer
